Organism: Turneriella parva DSM 21527. Proteins placed by automatic annotation (unreviewed entries).

Sub-pathway: L-homocysteine from O-succinyl-L-homoserine
Step 1 of 1. Genes: metZ (Turpa_2607, I4B7J0)
  O-succinyl-L-homoserine + hydrogen sulfide = L-homocysteine + succinate [RHEA:27826]

Sub-pathway: L-homoserine from L-aspartate
Step 1 of 3: aspartate kinase (EC 2.7.2.4). Genes: Turpa_0262 (I4B0W5)
  L-aspartate + ATP = 4-phospho-L-aspartate + ADP [RHEA:23776]
Step 2 of 3: aspartate-semialdehyde dehydrogenase (EC 1.2.1.11). Genes: asd (Turpa_2404, I4B6Y9)
  L-aspartate 4-semialdehyde + phosphate + NADP(+) = 4-phospho-L-aspartate + NADPH + H(+) [RHEA:24284]
Step 3 of 3: homoserine dehydrogenase (EC 1.1.1.3). Genes: Turpa_2739 (I4B7X1)
  L-homoserine + NADP(+) = L-aspartate 4-semialdehyde + NADPH + H(+) [RHEA:15761]

Sub-pathway: L-methionine from L-homocysteine (MetH route)
Step 1 of 1: methionine synthase (EC 2.1.1.13). Genes: Turpa_2126 (I4B665)
  (6S)-5-methyl-5,6,7,8-tetrahydrofolate + L-homocysteine = (6S)-5,6,7,8-tetrahydrofolate + L-methionine [RHEA:11172]

Sub-pathway: O-acetyl-L-homoserine from L-homoserine
Step 1 of 1: homoserine O-acetyltransferase (EC 2.3.1.31). Genes: metXA (Turpa_0662, I4B207)
  L-homoserine + acetyl-CoA = O-acetyl-L-homoserine + CoA [RHEA:13701]

Pathway: L-methionine biosynthesis via de novo pathway (amino-acid biosynthesis) in Turneriella parva DSM 21527.
